Organism: Cenchrus purpureus
Source: MapMan bin assignment (PLAZA 5.0)

Dioxygenase (5):
GWHGAORA011205, GWHGAORA042715, GWHGAORA042678, GWHGAORA042707, GWHGAORA042705

MapMan bin: Lipid metabolism > lipid degradation > fatty acid degradation > alpha-oxidation
Identifier: 5.7.3.4
Parent bin: Lipid metabolism > lipid degradation > fatty acid degradation
Child terms with annotated genes: Lipid metabolism > lipid degradation > fatty acid degradation > alpha-oxidation > alpha dioxygenase (5)
